Inorganic Ion Transport and Metabolism in Roseomonas aerilata DSM 19363
Subsystem of EMBL GEMs Roseomonas aerilata DSM 19363, a genome-scale metabolic model of Roseomonas aerilata DSM 19363. It holds 36 reactions and 33 genes.
The model file names no subsystems; reactions are grouped by the subsystem or pathway that their identifiers have in BiGG, VMH, KEGG or MetaCyc, so a group may be only a fragment of its pathway.

- Arsenate + 2 Reduced glutathione → Arsenite + Oxidized glutathione + H2O in the cytosol. Arsenate reductase (EC 1.20.4.1), no gene assigned.
- Calcium [cytosol] + H+ [periplasm] → H+ [cytosol] + Calcium [periplasm]. Calcium (Ca+2) transport out via proton antiport (periplasm), encoded by WP_043832714.1.
- H+ [cytosol] + 2 Chloride [periplasm] → 2 Chloride [cytosol] + H+ [periplasm]. Chloride transport out via proton antiport (2:1) (periplasm), no gene assigned.
- Reduced FMN + Isethionic acid + O2 → FMN + Glycolaldehyde + H+ + H2O + Sulfite in the cytosol. FMNH2-dependent monooxygenase (EC 1.14.14.5), encoded by WP_043832129.1 or WP_043834980.1 or WP_084698101.1.
- Reduced FMN + Methanesulfonate + O2 → Formaldehyde + FMN + H+ + H2O + Sulfite in the cytosol. FMNH2-dependent monooxygenase (methanesulfonate) (EC 1.14.14.5), encoded by WP_043832129.1 or WP_043834980.1 or WP_084698101.1.
- Ethanesulfonate + Reduced FMN + O2 → Acetaldehyde + FMN + H+ + H2O + Sulfite in the cytosol. FMNH2-dependent monooxygenase (ethanesulfonate), encoded by WP_043832129.1 or WP_043834980.1 or WP_084698101.1.
- Butanesulfonate + Reduced FMN + O2 → Butanal + FMN + H+ + H2O + Sulfite in the cytosol. FMNH2-dependent monooxygenase (butanesulfonate) (EC 1.14.14.5), encoded by WP_043832129.1 or WP_043834980.1 or WP_084698101.1.
- Reduced FMN + O2 + Sulfoacetate → FMN + Glyoxylate + H+ + H2O + Sulfite in the cytosol. FMNH2-dependent monooxygenase (sulfoacetate), encoded by WP_043832129.1 or WP_043834980.1 or WP_084698101.1.
- ATP [cytosol] + H2O [cytosol] + Fe3+ [periplasm] → ADP [cytosol] + Fe3+ [cytosol] + H+ [cytosol] + Phosphate [cytosol]. Iron (III) transport via ABC system (periplasm to cytoplasm) (EC 3.6.3.30), encoded by WP_043831678.1 and WP_052401844.1 and WP_084697932.1.
- Enterochelin [periplasm] + H+ [periplasm] → H+ [cytosol] + Enterochelin [extracellular space]. Enterochelin transport (secretion periplasm), encoded by WP_084698132.1 or WP_084698259.1.
- Magnesium [periplasm] → Magnesium [cytosol]. Magnesium (+2) transport in via diffusion, encoded by WP_043832766.1.
- Mn2+ [cytosol] + H+ [periplasm] → H+ [cytosol] + Mn2+ [periplasm]. Manganese (Mn+2) transport out via proton antiport (periplasm), encoded by WP_043830117.1.
- ATP [cytosol] + H2O [cytosol] + Molybdate [periplasm] → ADP [cytosol] + H+ [cytosol] + Molybdate [cytosol] + Phosphate [cytosol]. Molybdate transport via ABC system (periplasm) (EC 3.6.3.29), encoded by (WP_043839781.1 and WP_043839782.1 and WP_084698615.1) or (WP_043836669.1 and WP_043836671.1 and WP_084698278.1 and WP_084698279.1).
- Sodium [cytosol] + 2 H+ [periplasm] → 2 H+ [cytosol] + Sodium [periplasm]. Sodium proton antiporter (H:NA is 2) (periplasm), encoded by WP_043829033.1.
- Sodium [cytosol] + H+ [periplasm] → H+ [cytosol] + Sodium [periplasm]. Sodium transport out via proton antiport (cytoplasm to periplasm), encoded by WP_043832507.1 or WP_043838617.1.
- Ammonium [periplasm] ⇌ Ammonium [cytosol]. Ammonia reversible transport (periplasm), encoded by WP_043830214.1 (can also be spontaneous).
- H+ [periplasm] + Phosphate [periplasm] ⇌ H+ [cytosol] + Phosphate [cytosol]. Phosphate reversible transport via symport (periplasm), encoded by WP_043834224.1.
- ATP [cytosol] + H2O [cytosol] + Phosphate [periplasm] → ADP [cytosol] + H+ [cytosol] + 2 Phosphate [cytosol]. Phosphate transport via ABC system (uptake, periplasm) (EC 3.6.3.27), encoded by WP_043834764.1 and WP_043835008.1 and WP_084698132.1 and WP_084698133.1.
- ATP [cytosol] + H2O [cytosol] + Salmochelin-S4-Fe-III [periplasm] → ADP [cytosol] + H+ [cytosol] + Phosphate [cytosol] + Salmochelin-S4-Fe-III [cytosol]. Salmochelin S4 Fe III transport via ABC system periplasm, no gene assigned.
- FADH2 + 2 Salmochelin-S4-Fe-III → FAD + 2 Fe2+ + 2 H+ + 2 Salmochelin-S4 in the cytosol. Salmochelin S4 Fe III reduction Fe III unloading, no gene assigned.
- Fe2+ [cytosol] + H+ [periplasm] → H+ [cytosol] + Fe2+ [periplasm]. Iron (Fe+2) transport out via proton antiport (periplasm), encoded by WP_043830117.1.
- ATP [cytosol] + H2O [cytosol] + Fe2+ [periplasm] → ADP [cytosol] + Fe2+ [cytosol] + H+ [cytosol] + Phosphate [cytosol]. Iron (II) transport via ABC system (periplasm), encoded by WP_043832060.1.
- H+ [periplasm] + Salmochelin-S4 [periplasm] → H+ [cytosol] + Salmochelin-S4 [extracellular space]. Salmochelin S4 transport secretion periplasm, no gene assigned.
- H+ [periplasm] + Sulfate [periplasm] → H+ [cytosol] + Sulfate [cytosol]. Sulfate transport in via proton symport (periplasm to cytoplasm), encoded by WP_052402360.1.
- ATP [cytosol] + H2O [cytosol] + Sulfate [periplasm] → ADP [cytosol] + H+ [cytosol] + Phosphate [cytosol] + Sulfate [cytosol]. Sulfate transport via ABC system (periplasm) (EC 3.6.3.25), encoded by (WP_043839781.1 and WP_043839782.1 and WP_084698615.1) or (WP_043836669.1 and WP_043836671.1 and WP_084698278.1 and WP_084698279.1).
- ATP [cytosol] + H2O [cytosol] + Thiosulfate [periplasm] → ADP [cytosol] + H+ [cytosol] + Phosphate [cytosol] + Thiosulfate [cytosol]. Thiosulfate transport via ABC system (periplasm) (EC 3.6.3.25), encoded by WP_043836669.1 and WP_043836671.1 and WP_084698278.1 and WP_084698279.1.
- ATP [cytosol] + H2O [cytosol] + Zinc [cytosol] → ADP [cytosol] + H+ [cytosol] + Phosphate [cytosol] + Zinc [periplasm]. Zinc (Zn+2) ABC transporter, efflux (periplasm) (EC 3.6.3.5), encoded by WP_084698613.1.
- Zinc [cytosol] + H+ [periplasm] → H+ [cytosol] + Zinc [periplasm]. Zinc (Zn+2) transport out via proton antiport (periplasm), encoded by WP_043830117.1.
- Co2+ [cytosol] + H+ [periplasm] → H+ [cytosol] + Co2+ [periplasm]. Cobalt (Co+2) transport out via proton antiport (periplasm), encoded by WP_043830117.1.
- Co2+ [periplasm] → Co2+ [cytosol]. Cobalt transport in via permease (no H+), encoded by WP_043832766.1.
- ATP [cytosol] + Cu2+ [cytosol] + H2O [cytosol] → ADP [cytosol] + H+ [cytosol] + Phosphate [cytosol] + Cu2+ [periplasm]. Copper (Cu+2) ABC transporter (periplasm) (EC 3.6.3.4), encoded by WP_043835029.1.
- Cu2+ [periplasm] → Cu2+ [cytosol]. Copper transport in via permease (no H+), no gene assigned.
- H+ [periplasm] + Potassium [periplasm] → H+ [cytosol] + Potassium [cytosol]. Potassium transport in via proton symport (periplasm), encoded by WP_084697976.1.
- Potassium [cytosol] + H+ [periplasm] → H+ [cytosol] + Potassium [periplasm]. Potassium transport out via proton antiport (periplasm), encoded by WP_043832325.1 or WP_043832507.1 or WP_052402024.1.
- Nickel [cytosol] + H+ [periplasm] → H+ [cytosol] + Nickel [periplasm]. Nickle (Ni+2) transport out via proton antiport (periplasm), encoded by WP_043830117.1.
- Nickel [periplasm] → Nickel [cytosol]. Nickel (+2) transport in via permease (no H+), encoded by WP_043832766.1.

Genes: WP_043832714.1, WP_043830117.1, WP_043832766.1, WP_043835029.1, WP_043832129.1, WP_043834980.1, WP_084698101.1, WP_043832060.1, WP_043831678.1, WP_052401844.1, WP_084697932.1, WP_084698132.1, WP_084698259.1, WP_084697976.1, WP_043832325.1, WP_043832507.1, WP_052402024.1, WP_043839781.1, WP_043839782.1, WP_084698615.1, WP_043836669.1, WP_043836671.1, WP_084698278.1, WP_084698279.1, WP_043829033.1, WP_043838617.1, WP_043830214.1, WP_043834224.1, WP_043834764.1, WP_043835008.1, WP_084698133.1, WP_052402360.1, WP_084698613.1